DNA replication in Siphonobacter curvatus

Class: Genetic information processing. Proteins placed by automatic annotation (unreviewed entries).

Member: ribonucleoside-diphosphate reductase (EC 1.17.4.1). Genes: C5O19_25500 (A0A2S7IEK8)
  a 2'-deoxyribonucleoside 5'-diphosphate + [thioredoxin]-disulfide + H2O = a ribonucleoside 5'-diphosphate + [thioredoxin]-dithiol [RHEA:23252]
Other members. Genes: C5O19_24110 (A0A2S7IFU5)
